Sulfur metabolism - Paenibacillus tianjinensis
KEGG pathway ptj00920
Organism: Paenibacillus tianjinensis (Prokaryotes > Bacteria > Bacilli > Paenibacillus)
The steps and any description are KEGG's general ones. This genome's genes are matched to them by orthology.
Class: Metabolism > Energy metabolism

Cysteine biosynthesis, serine => cysteine (module M00021, complete in this genome)
1. L-Serine => O-Acetyl-L-serine. L-Serine + Acetyl-CoA <=> O-Acetyl-L-serine + CoA (R00586, EC 2.3.1.30). Catalysed by serine O-acetyltransferase: cysE (JRJ22_26340).
2. O-Acetyl-L-serine + Hydrogen sulfide => L-Cysteine. O-Acetyl-L-serine + Hydrogen sulfide <=> L-Cysteine + Acetate (R00897, EC 2.5.1.47). Catalysed by cysteine synthase: cysK (JRJ22_00335), cysK (JRJ22_10400).

Assimilatory sulfate reduction, sulfate => H2S (module M00176, partly present)
1. Sulfate <=> Adenylyl sulfate. ATP + Sulfate <=> Diphosphate + Adenylyl sulfate (R00529, EC 2.7.7.4). Catalysed by sulfate adenylyltransferase: sat (JRJ22_26025).
2. Adenylyl sulfate => 3'-Phosphoadenylyl sulfate. Reaction R00509. No gene is listed for this step.
3. 3'-Phosphoadenylyl sulfate => Sulfite. Thioredoxin + 3'-Phosphoadenylyl sulfate <=> Thioredoxin disulfide + Sulfite + Adenosine 3',5'-bisphosphate (R02021, EC 1.8.4.8). Catalysed by phosphoadenosine phosphosulfate reductase: JRJ22_26030.
4. Sulfite <=> Hydrogen sulfide. Hydrogen sulfide + 3 NADP+ + 3 H2O <=> Sulfite + 3 NADPH + 3 H+ (R00858, EC 1.8.1.2). Catalysed by sulfite reductase (NADPH) flavoprotein alpha-component: JRJ22_17480, JRJ22_21180; sulfite reductase (NADPH) hemoprotein beta-component: cysI (JRJ22_17475).

Further reactions
* Thiosulfate => Sulfate. Thiosulfate + 5 H2O + 8 Ferricytochrome c <=> 2 Sulfate + 8 Ferrocytochrome c + 10 H+ (R10151). Catalysed by S-sulfosulfanyl-L-cysteine sulfohydrolase: JRJ22_14110.
* 3'-Phosphoadenylyl sulfate => Adenylyl sulfate. 3'-Phosphoadenylyl sulfate + H2O <=> Adenylyl sulfate + Orthophosphate (R00508, EC 3.1.3.7). Catalysed by bifunctional oligoribonuclease and PAP phosphatase NrnA: JRJ22_16475.
* O-Succinyl-L-homoserine + Hydrogen sulfide => Succinate + L-Homocysteine. O-Succinyl-L-homoserine + Hydrogen sulfide <=> L-Homocysteine + Succinate (R01288, EC 2.5.1.48). Catalysed by cystathionine gamma-synthase: JRJ22_07905.
* Thiosulfate => Sulfite. Thiosulfate + Cyanide ion <=> Sulfite + Thiocyanate (R01931, EC 2.8.1.1). Catalysed by thiosulfate/3-mercaptopyruvate sulfurtransferase: JRJ22_11865.
* L-Homoserine => O-Succinyl-L-homoserine. Succinyl-CoA + L-Homoserine <=> CoA + O-Succinyl-L-homoserine (R01777, EC 2.3.1.46). Catalysed by homoserine O-succinyltransferase/O-acetyltransferase: metA (JRJ22_07900).

Other genes on the map
* JRJ22_05225: sulfate ABC transporter substrate-binding protein [K23163]
* cysT (JRJ22_05210): sulfate ABC transporter permease subunit CysT [K02046]
* JRJ22_05215: sulfate ABC transporter permease subunit [K02047]
* cysA (JRJ22_05220): sulfate ABC transporter ATP-binding protein [K02045; EC 7.3.2.3]
* JRJ22_25610: ABC transporter substrate-binding protein [K15553]
* JRJ22_25625: ABC transporter permease [K15554]
* JRJ22_25630: ABC transporter permease [K15554]
* JRJ22_25635: ABC transporter ATP-binding protein [K15555; EC 7.6.2.14]

Modules complete in this genome
* Cysteine biosynthesis, serine => cysteine (M00021)
